Organism: Ferrimonas sediminicola. Proteins placed by automatic annotation (unreviewed entries).

Member: 3-deoxy-8-phosphooctulonate synthase (EC 2.5.1.55). Genes: kdsA (FCL40_09025, A0A4U1BHG1)
  D-arabinose 5-phosphate + phosphoenolpyruvate + H2O = 3-deoxy-alpha-D-manno-2-octulosonate-8-phosphate + phosphate [RHEA:14053]
Member: Kdo2-lipid IVA acyltransferase (EC 2.3.1.241). Genes: lpxL (FCL40_02530, A0A4U1BIY7)
  an alpha-Kdo-(2->4)-alpha-Kdo-(2->6)-lipid IVA + a fatty acyl-[ACP] = an alpha-Kdo-(2->4)-alpha-Kdo-(2->6)-(acyl)-lipid IVA + holo-[ACP] [RHEA:69396]
Member: acyl-Kdo2-lipid IVA acyltransferase (EC 2.3.1.243). Genes: msbB (FCL40_12315, A0A4U1BBX0), msbB (FCL40_12320, A0A4U1BDU1)
  an alpha-Kdo-(2->4)-alpha-Kdo-(2->6)-(acyl)-lipid IVA + a fatty acyl-[ACP] = an alpha-Kdo-(2->4)-alpha-Kdo-(2->6)-lipid A + holo-[ACP] [RHEA:69400]

Pathway: lipopolysaccharide biosynthesis (bacterial outer membrane biogenesis) in Ferrimonas sediminicola.
